A KEGG organism pathway
Organism: Candidatus Velamenicoccus archaeovorus (Prokaryotes > Bacteria > Omnitrophota > Velamenicoccus)
The steps and any description are KEGG's general ones. This genome's genes are matched to them by orthology.
Only part of this genome's gene assignments is listed here.

Interactions and regulation (reference wiring, genes placed by orthology):
* Orthophosphate is linked to BU251_06705 [phoR] (relation type not given).

Genes:
* BU251_06845: glutamine synthetase type III [K01915; EC 6.3.1.2]
* BU251_00065: ATPase for pilus assembly/DNA-transfer CpaF [K02282]
* BU251_01160: type II/IV secretion system ATP hydrolase TadA/VirB11/CpaF, TadA subfamily [K02283; EC 7.4.2.8]
* BU251_01170: type II/IV secretion system ATP hydrolase TadA/VirB11/CpaF, TadA subfamily [K02283; EC 7.4.2.8]
* BU251_06755: archaeal flagellar protein FlaI [K07332]
* BU251_06705: hypothetical protein [K07636; EC 2.7.13.3]
* BU251_07400: cation transporter [K07787]

The pathway described above: Two-component system - Candidatus Velamenicoccus archaeovorus
KEGG pathway vai02020
Class: Environmental Information Processing > Signal transduction
